Bacteriochlorophyll biosynthesis in Jiella endophytica

Class: Porphyrin-containing compound metabolism. Proteins placed by automatic annotation (unreviewed entries).

Member: magnesium chelatase (EC 6.6.1.1). Genes: bchI (E3C22_13855, A0A4Y8RG83)
  protoporphyrin IX + Mg(2+) + ATP + H2O = Mg-protoporphyrin IX + ADP + phosphate + 3 H(+) [RHEA:13961]
Other members. Genes: bchY (E3C22_10900, A0A4Y8RJN5), bchZ (E3C22_10905, A0A4Y8RLE9)
